Gluconeogenesis in Mesomycoplasma bovoculi M165/69

Class: Carbohydrate biosynthesis. Proteins placed by automatic annotation (unreviewed entries).

Member: glucose-6-phosphate isomerase (EC 5.3.1.9). Genes: pgiB (MYB_02830, W5UUR7)
  alpha-D-glucose 6-phosphate = beta-D-fructose 6-phosphate [RHEA:11816]
Member: triose-phosphate isomerase (EC 5.3.1.1). Genes: tpiA (MYB_01135, W5V0B7)
  D-glyceraldehyde 3-phosphate = dihydroxyacetone phosphate [RHEA:18585]
